Organism: Marine Group I thaumarchaeote SCGC AAA799-D11. Proteins placed by automatic annotation (unreviewed entries).

Other members. Genes: metK (AAA799D11_01859, A0A087RLZ0)

Pathway: S-adenosyl-L-methionine biosynthesis (amino-acid biosynthesis) in Marine Group I thaumarchaeote SCGC AAA799-D11.
